A KEGG organism pathway
Organism: Piscinibacterium candidicorallinum (Prokaryotes > Bacteria > Betaproteobacteria > Piscinibacterium)
Genes are placed on KEGG's reference pathway by orthology. The organism may not use every step.
Only part of this genome's gene assignments is listed here.

Genes:
- dnaK (ACMDW7_06425): molecular chaperone DnaK [K04043]
- groL (ACMDW7_14185): chaperonin GroEL [K04077; EC 5.6.1.7]
- htpG (ACMDW7_07490): molecular chaperone HtpG [K04079]

The pathway described above: Integrated stress response (ISR) signaling pathway - Piscinibacterium candidicorallinum
KEGG pathway pcaz04156
Class: Cellular Processes > Cell growth and death
